Riboflavin biosynthesis in Acinetobacter rongchengensis

Class: Cofactor biosynthesis. Proteins placed by automatic annotation (unreviewed entries).

Sub-pathway: 2-hydroxy-3-oxobutyl phosphate from D-ribulose 5-phosphate
Step 1 of 1: 3,4-dihydroxy-2-butanone-4-phosphate synthase (EC 4.1.99.12). Genes: ribB (D7V20_05925, A0A3A8EY37), ribB (D7V20_16840, A0A3A8F281)
  D-ribulose 5-phosphate = (2S)-2-hydroxy-3-oxobutyl phosphate + formate + H(+) [RHEA:18457]

Sub-pathway: 5-amino-6-(D-ribitylamino)uracil from GTP
Step 1 of 4: GTP cyclohydrolase II (EC 3.5.4.25). Genes: ribA (D7V20_01690, A0A3A8F0K8)
  GTP + 4 H2O = 2,5-diamino-6-hydroxy-4-(5-phosphoribosylamino)-pyrimidine + formate + 2 phosphate + 3 H(+) [RHEA:23704]
Step 2 of 4: diaminohydroxyphosphoribosylaminopyrimidine deaminase (EC 3.5.4.26); 5-amino-6-(5-phosphoribosylamino)uracil reductase (EC 1.1.1.193). Genes: ribD (D7V20_02495, A0A3A8F2E7)
  2,5-diamino-6-hydroxy-4-(5-phosphoribosylamino)-pyrimidine + H2O + H(+) = 5-amino-6-(5-phospho-D-ribosylamino)uracil + NH4(+) [RHEA:21868]
  5-amino-6-(5-phospho-D-ribitylamino)uracil + NADP(+) = 5-amino-6-(5-phospho-D-ribosylamino)uracil + NADPH + H(+) [RHEA:17845]

Sub-pathway: riboflavin from 2-hydroxy-3-oxobutyl phosphate and 5-amino-6-(D-ribitylamino)uracil
Step 1 of 2: 6,7-dimethyl-8-ribityllumazine synthase (EC 2.5.1.78). Genes: ribH (D7V20_16845, A0A3A8EK21)
  (2S)-2-hydroxy-3-oxobutyl phosphate + 5-amino-6-(D-ribitylamino)uracil = 6,7-dimethyl-8-(1-D-ribityl)lumazine + phosphate + 2 H2O + H(+) [RHEA:26152]
